Organism: Bos taurus

Inferred computationally, by protein orthology, from the curated human pathway; names of forms and residue numbers follow that pathway's proteins.

Steps, following the curated links (steps without a link are placed after those that make their inputs):

1. LKB1 forms a trimeric complex with STRAD and MO25
Reaction: STK11 + STRAD + MO25 -> LKB1:STRAD:MO25
Takes place in: cytosol
Where:
  STRAD = any of STRADA, STRADB
  MO25 = any of CAB39, CAB39L
  LKB1:STRAD:MO25 = complex of STK11, STRAD, MO25
Evidence (PubMed): 12805220, 14517248
Next: step 2

2. Activation of cytosolic AMPK by phosphorylation
Reaction: ATP + AMPK heterotrimer -> ADP + p-AMPK heterotrimer
Takes place in: cytosol
Catalysed by: LKB1:STRAD:MO25, protein serine/threonine kinase activity (active unit: STK11) (EC 2.7.11.-)
Positive regulators: AMP
Where:
  AMPK heterotrimer = complex of AMPK alpha, AMPK beta, AMPK gamma
  AMPK alpha = any of PRKAA1, PRKAA2
  AMPK beta = any of PRKAB1, E1B986
  AMPK gamma = any of PRKAG1, PRKAG2, PRKAG3
  p-AMPK heterotrimer = complex of p-AMPK alpha, AMPK beta, AMPK gamma
  p-AMPK alpha = any of p-T172-PRKAA2, p-T183-PRKAA1
  p-T172-PRKAA2: with O-phospho-L-threonine at 172
  p-T183-PRKAA1: with O-phospho-L-threonine at 183
Evidence (PubMed): 11797013, 8779952, 15889149, 16054041, 14985505, 14614828, 15579580, 17712357, 17486097, 11018120, 14511394
Next: step 3, step 7
Leads on, in another pathway, to: pAMPK inactivates ACACB, inhibiting malonyl-CoA synthesis

3. Phosphorylated AMPK binds AMP
Reaction: AMP + p-AMPK heterotrimer -> p-AMPK heterotrimer:AMP
Takes place in: cytosol
Catalysed by: p-AMPK heterotrimer, AMP binding (active unit: AMPK gamma)
Where:
  p-AMPK heterotrimer:AMP = complex of AMP, p-AMPK heterotrimer
Evidence (PubMed): 8549768, 16943194
Next: step 6, step 4
Leads on, in another pathway, to: pAMPK inactivates ACACB, inhibiting malonyl-CoA synthesis; p-AMPK:AMP phosphorylates Raptor in the MTORC1 complex

4. p-AMPK phosphorylates TSC1:TSC2
Reaction: TSC1:TSC2 [cytosol] + ATP [cytosol] -> ADP [cytosol] + TSC1:p-S1387-TSC2 [plasma membrane]
Catalysed by: p-AMPK heterotrimer:AMP [cytosol], AMP-activated protein kinase activity (EC 2.7.11.1)
Where:
  TSC1:TSC2 = complex of E1BNT2, TSC1
  TSC1:p-S1387-TSC2 = complex of TSC1, p-S1387-TSC2 homologue E1BNT2
  p-S1387-TSC2 homologue E1BNT2: with O-phospho-L-serine at 1387
Evidence (PubMed): 17277771, 14651849, 17386266
Follows, from another pathway: Formation of TSC1:TSC2 complex
Leads on, in another pathway, to: Rheb in the MTORC1 complex hydrolyses GTP

5. RHEB in mTORC1:RHEB:GTP hydrolyses GTP
Reaction: Active mTORC1 complex [lysosomal membrane] -> mTORC1:Ragulator:Rag:GNP:RHEB:GDP [lysosomal membrane] + Pi [cytosol]
Catalysed by: Active mTORC1 complex [lysosomal membrane], GTPase activity (active unit: RHEB) (EC 3.6.5.-)
Positive regulators: TSC1:p-S1387-TSC2 [plasma membrane]
Where:
  Active mTORC1 complex = complex of RHEB:GTP, mTORC1:Ragulator:RagA,B:GTP:RagC,D:GDP:SLC38A9
  RHEB:GTP = complex of RHEB, GTP
  mTORC1:Ragulator:RagA,B:GTP:RagC,D:GDP:SLC38A9 = complex of Ragulator:RagA,B:GTP:RagC,D:GDP:SLC38A9, mTORC1
  Ragulator:RagA,B:GTP:RagC,D:GDP:SLC38A9 = complex of Ragulator:RagA,B:GTP:RagC,D:GDP, SLC38A9
  Ragulator:RagA,B:GTP:RagC,D:GDP = complex of Ragulator, RagA,B:GTP:RagC,D:GDP
  Ragulator = complex of LAMTOR2, LAMTOR1, LAMTOR5, LAMTOR3, LAMTOR4
  RagA,B:GTP:RagC,D:GDP = complex of RRAGC,RRAGD:GDP, RRAGA, RRAGB:GTP
  RRAGC,RRAGD:GDP = any of RRAGC:GDP, RRAGD:GDP
  RRAGC:GDP = complex of GDP, RRAGC
  RRAGD:GDP = complex of GDP, RRAGD
  RRAGA, RRAGB:GTP = any of RRAGA:GTP, RRAGB:GTP
  RRAGA:GTP = complex of GTP, RRAGA
  RRAGB:GTP = complex of GTP, RRAGB
  mTORC1 = complex of MTOR, MLST8, RPTOR
  mTORC1:Ragulator:Rag:GNP:RHEB:GDP = complex of RHEB:GDP, mTORC1:Ragulator:RagA,B:GTP:RagC,D:GDP:SLC38A9
  RHEB:GDP = complex of RHEB, GDP
Evidence (PubMed): 12869586, 12906785, 12820960
Follows, from another pathway: GTP loading by Rheb
Leads on, in another pathway, to: GTP loading by Rheb

6. AMPK phosphorylates Raptor in the mTORC1 complex
Reaction: Active mTORC1 complex [lysosomal membrane] + 2 ATP [cytosol] -> 2 ADP [cytosol] + mTORC1 with p-S722,S792-RPTOR:Ragulator:Rag:GNP:RHEB:GTP [lysosomal membrane]
Catalysed by: p-AMPK heterotrimer:AMP [cytosol], AMP-activated protein kinase activity (EC 2.7.11.1)
Where:
  mTORC1 with p-S722,S792-RPTOR:Ragulator:Rag:GNP:RHEB:GTP = complex of RHEB:GTP, mTORC1 with p-RPTOR:Ragulator:Rag:GNP
  mTORC1 with p-RPTOR:Ragulator:Rag:GNP = complex of mTORC1 with p-S722,S792-RPTOR, Ragulator:RagA,B:GTP:RagC,D:GDP:SLC38A9
  mTORC1 with p-S722,S792-RPTOR = complex of MTOR, phospho-RPTOR, MLST8
  phospho-RPTOR: with O-phospho-L-serine at 722, O-phospho-L-serine at 792
Evidence (PubMed): 18439900

7. AMPK is dephosphorylated
Reaction: H2O + p-AMPK heterotrimer -> Pi + AMPK heterotrimer
Takes place in: cytosol
Catalysed by: PPM1A, protein serine/threonine phosphatase activity (EC 3.1.3.16)
Evidence (PubMed): 8549768, 16943194

Members (29): CAB39, CAB39L, E1B986, E1BNT2, LAMTOR1, LAMTOR2, LAMTOR3, LAMTOR4, LAMTOR5, MLST8, MTOR, PPM1A, PRKAA1, PRKAA2, PRKAB1, PRKAG1, PRKAG2, PRKAG3, RHEB, RPTOR, RRAGA, RRAGB, RRAGC, RRAGD, SLC38A9, STK11, STRADA, STRADB, TSC1

These steps make up the pathway: Energy dependent regulation of mTOR by LKB1-AMPK
Reactome R-BTA-380972; GO: regulation of cell cycle (GO:0051726)

Parent pathway: MTOR signalling

Evidence (PubMed): 17712357, 17010524, 17613433